# Nitrotoluene degradation - Lacrimispora sinapis
KEGG pathway lsia00633
Organism: Lacrimispora sinapis (Prokaryotes > Bacteria > Clostridia > Lacrimispora)
The steps and any description are KEGG's general ones. This genome's genes are matched to them by orthology.
Only part of this genome's gene assignments is listed here.
Class: Metabolism > Xenobiotics biodegradation and metabolism

## Reactions
  2,4-Diamino-6-nitrotoluene <=> 2,4-Diamino-6-hydroxylaminotoluene (R08034, EC 1.2.7.4). Catalysed by anaerobic carbon-monoxide dehydrogenase catalytic subunit: cooS (VIG27_16925).
